Glyoxylate cycle in Thiorhodococcus minor

Class: Carbohydrate metabolism. Proteins placed by automatic annotation (unreviewed entries).

Sub-pathway: (S)-malate from isocitrate
Step 2 of 2: malate synthase (EC 2.3.3.9). Genes: glcB (G3446_11245, A0A6M0JY56)
  glyoxylate + acetyl-CoA + H2O = (S)-malate + CoA + H(+) [RHEA:18181]
